EMBL GEMs Burkholderia ubonensis MSMB22: Citric Acid Cycle
Organism: Burkholderia ubonensis MSMB22
12 reactions and 17 genes.
The model file names no subsystems; reactions are grouped by the subsystem or pathway that their identifiers have in BiGG, VMH, KEGG or MetaCyc, so a group may be only a fragment of its pathway.

reaction | equation | compartment | EC | gene rule | PMID
Oxoglutarate dehydrogenase (dihydrolipoamide S-succinyltransferase) | CoA + S Succinyldihydrolipoamide -> Succinyl-CoA + Dihydrolipoamide | cytosol | 2.3.1.61 | WP_045566218.1 | -
Succinyl-CoA synthetase (ADP-forming) | ATP + CoA + Succinate <-> ADP + Phosphate + Succinyl-CoA | cytosol | 6.2.1.5 | WP_010090787.1 and WP_042586225.1 | -
Fumarase | Fumarate + H2O <-> L-Malate | cytosol | 4.2.1.2 | WP_045566447.1 or WP_045567441.1 | -
Malate dehydrogenase | L-Malate + NAD+ <-> H+ + NADH + Oxaloacetate | cytosol | 1.1.1.37 | WP_042587411.1 | -
Citrate synthase | Acetyl-CoA + H2O + Oxaloacetate -> Citrate + CoA + H+ | cytosol | 2.3.3.3 | WP_045564625.1 or WP_045567297.1 | -
Aconitase | Citrate <-> Isocitrate | cytosol | 4.2.1.3 | WP_045564356.1 or WP_045564620.1 | -
Aconitase (half-reaction B, Isocitrate hydro-lyase) | Cis-Aconitate + H2O <-> Isocitrate | cytosol | 4.2.1.3 | WP_045564356.1 or WP_045564620.1 | -
Isocitrate dehydrogenase (NADP) | Isocitrate + NADP+ <-> 2-Oxoglutarate + CO2 + NADPH | cytosol | 1.1.1.42 | WP_010090922.1 or WP_045567303.1 | -
2-Oxogluterate dehydrogenase | 2-Oxoglutarate + CoA + NAD+ -> CO2 + NADH + Succinyl-CoA | cytosol | 2.3.1.61 | (WP_010092528.1 and WP_042583822.1 and WP_045566218.1) or (WP_042583822.1 and WP_045566218.1 and WP_045567495.1) | -
Aconitase (half-reaction A, Citrate hydro-lyase) | Citrate <-> Cis-Aconitate + H2O | cytosol | 4.2.1.3 | WP_045564356.1 or WP_045564620.1 | -
Citrate lyase | Citrate -> Acetate + Oxaloacetate | cytosol | 4.1.3.6 | WP_045565919.1 | -
Malate dehydrogenase (ubiquinone 8 as acceptor) | L-Malate + Ubiquinone-8 -> Oxaloacetate + Ubiquinol-8 | cytosol | - | WP_045564273.1 | -

Genes: WP_045564356.1, WP_045564620.1, WP_045566218.1, WP_010092528.1, WP_042583822.1, WP_045567495.1, WP_045565919.1, WP_045564625.1, WP_045567297.1, WP_045566447.1, WP_045567441.1, WP_010090922.1, WP_045567303.1, WP_042587411.1, WP_045564273.1, WP_010090787.1, WP_042586225.1